# ABC transporters - Hydractinia symbiolongicarpus
KEGG pathway hsy02010
Organism: Hydractinia symbiolongicarpus (Eukaryotes > Animals > other Eumetazoa > Cnidarians)
Genes are placed on KEGG's reference pathway by orthology. The organism may not use every step.
Class: Environmental Information Processing > Membrane transport

[Genes]
130641799: phospholipid-transporting ATPase ABCA3-like [K05641]
130612326: ATP-binding cassette, subfamily A (ABC1), member 2 [K05642]
130649299: ATP-binding cassette, subfamily A (ABC1), member 3 [K05643]
130641794: ATP-binding cassette, subfamily A (ABC1), member 12 [K05646]
130649340: ATP-binding cassette, subfamily A (ABC1), member 5 [K05648]
130629202: ATP-binding cassette, subfamily B (MDR/TAP), member 8 [K05655]
130613402: ABC-type oligopeptide transporter ABCB9-like [K05656]
130655444: ABC-type oligopeptide transporter ABCB9-like [K05656]
130657663: ATP-binding cassette, subfamily B (MDR/TAP), member 10 [K05657]
130625035: ATP-dependent translocase ABCB1-like isoform X1 [K05658; EC 7.6.2.2]
130641356: ATP-dependent translocase ABCB1-like isoform X1 [K05658; EC 7.6.2.2]
130641826: ATP-dependent translocase ABCB1-like isoform X1 [K05658; EC 7.6.2.2]
130656007: ATP-binding cassette, subfamily B (MDR/TAP), member 6 [K05661]
130645347: ATP-binding cassette, subfamily B (MDR/TAP), member 7 [K05662]
130635871: ATP-binding cassette, subfamily C (CFTR/MRP), member 3 [K05667]
130656994: ATP-binding cassette, subfamily C (CFTR/MRP), member 10 [K05674]
130626150: ATP-binding cassette sub-family D member 1-like [K05675; EC 7.6.2.4]
130630225: ATP-binding cassette sub-family D member 3-like [K05677; EC 7.6.2.4]
130655242: lysosomal cobalamin transporter ABCD4-like [K05678; EC 7.6.2.8]
130635958: ATP-binding cassette, subfamily G (WHITE), member 1 [K05679]
130642056: broad substrate specificity ATP-binding cassette transporter ABCG2-like [K05681]
130644562: uncharacterized protein LOC130644562 [K05681]
